Prephenate biosynthesis in Allostigmatella aurantiaca

Class: Metabolic intermediate biosynthesis. Proteins placed by automatic annotation (unreviewed entries).

Sub-pathway: prephenate from chorismate
Step 1 of 1: chorismate mutase (EC 5.4.99.5); prephenate dehydratase (EC 4.2.1.51). Genes: SAMN05444354_12189 (A0A1H8AJG4)
  chorismate = prephenate [RHEA:13897]
  prephenate + H(+) = 3-phenylpyruvate + CO2 + H2O [RHEA:21648]
